MapMan bin: Protein homeostasis > ubiquitin-proteasome system > ubiquitin-fold protein conjugation > Cullin-based ubiquitylation complexes > SKP1-CUL1-FBX (SCF) E3 ubiquitin ligase complexes > scaffold component CUL1/CUL2
Species: Fragaria vesca
Database: MapMan bin assignment (PLAZA 5.0)
Identifier: 19.2.2.8.1.1
Parent bin: Protein homeostasis > ubiquitin-proteasome system > ubiquitin-fold protein conjugation > Cullin-based ubiquitylation complexes > SKP1-CUL1-FBX (SCF) E3 ubiquitin ligase complexes

Genes assigned to this bin (7):
FvH4_2g25090, FvH4_3g22682, FvH4_3g22690, FvH4_5g19660, FvH4_5g19691, FvH4_5g19701, FvH4_5g19702
